Neuroactive ligand-receptor interaction - Ciona intestinalis (yellow sea squirt)
KEGG pathway cin04080
Organism: Ciona intestinalis (yellow sea squirt) (Eukaryotes > Animals > other Chordates > Tunicates)
Genes are placed on KEGG's reference pathway by orthology. The organism may not use every step.
Class: Environmental Information Processing > Signaling molecules and interaction

## Interactions and regulation (reference wiring, genes placed by orthology)
* Key: -> activation, -| inhibition, => induced expression, =| repressed expression, --- binding, -+- dissociation, ..> indirect effect, -/- lost interaction, ... state change.
* Acetylcholine -> 100176265 [CHRM2]/100181813 [CHRM3]/100187284 [CHRM3]
* L-Adrenaline/L-Noradrenaline -> 100184338 [ADRA2B]/100177102 [ADRB2]
* Dopamine -> 101242573 [DRD1]
* Anandamide/2-Arachidonoylglycerol -> ciad70l24
* Calcitonin -> ci-ct-r
* N-Acetylaspartylglutamate -> 100186847 [GRIN1]/101242030 [GRIN2A]
* 4-Aminobutanoate -> 100183705 [GABRA]/100186062 [GABRB]/100187032 [GABRP]
* Acetylcholine -> nachr/101242695 [CHRNA2]/101242784 [CHRNA9]
* Serotonin -> 100177390 [HTR1]/104265465 [HTR1]/104266609 [HTR2]
* L-Glutamate -> 100175916 [GRIK2] group (100175916 [GRIK2], 100187109 [GRIK3], 100179433 [GRID1], 100186847 [GRIN1], 101242030 [GRIN2A])
* L-Aspartate -> 100175916 [GRIK2] group
* L-Cysteate -> 100175916 [GRIK2] group
* L-Homocysteic acid -> 100175916 [GRIK2] group
* Melatonin -> 100178620 [MTNR1A]/100184942 [MTNR1A]/100185227 [GPR50]
* 1-Acyl-sn-glycerol 3-phosphate -> 100186784 [LPAR3]
* Glycine -> ci-glyr
* beta-Alanine -> ci-glyr
* Taurine -> ci-glyr
* c3-1 -> 100184894 [C3AR1]
* Prostaglandin E2 -> 101243455 [PTGER4]
* Sphingosine 1-phosphate/Sphinganine 1-phosphate -> 100175004 [S1PR4]/100186465 [S1PR5]
* Triiodothyronine/Thyroxine -> nr1
* ci-galp -> 100182353 [GALR1]
* 4-Aminobutanoate -> 100178585 [GABBR]/100180207 [GABBR]
* Progesterone -> 100183066 [PGRMC1_2]
* Progesterone -> 100183066 [PGRMC1_2]

## Genes
* 100177164: cationic trypsin-like [K01312; EC 3.4.21.4]
* 100179089: trypsin-like [K01312; EC 3.4.21.4]
* 100179934: plasminogen-like isoform X2 [K01312; EC 3.4.21.4]
* 100185014: trypsin-like [K01312; EC 3.4.21.4]
* 100186706: cationic trypsin-like [K01312; EC 3.4.21.4]
* 100187393: cationic trypsin-like [K01312; EC 3.4.21.4]
* 100182351: plasminogen-like [K01315; EC 3.4.21.7]
* c3-1 (445694): complement component C3 precursor [K03990]
* 100184894: C3a anaphylatoxin chemotactic receptor [K04009]
* 100176265: muscarinic acetylcholine receptor M2-like isoform X2 [K04130]
* 100181813: muscarinic acetylcholine receptor M4 [K04131]
* 100187284: muscarinic acetylcholine receptor M2-like [K04131]
* 100184338: adrenergic receptor alpha-2B [K04139]
* 100177102: adrenergic receptor beta-2 [K04142]
* 101242573: dopamine receptor D1 [K04144]
* 100177390: 5-hydroxytryptamine receptor 1A-like [K04153]
* 104265465: 5-hydroxytryptamine receptor 1A-like [K04153]
* 104266609: 5-hydroxytryptamine receptor 2 [K04157]
* cior2 (100180907): cholecystokinin A receptor [K04194]
* 100181046: cholecystokinin A receptor [K04194]
* 100183486: melanocortin 4 receptor [K04202]
* 100185854: growth hormone secretagogue receptor type 1-like [K04211]
* 100178395: C3a anaphylatoxin chemotactic receptor-like isoform X3 [K04218]
* 100179115: somatostatin receptor type 2-like [K04218]
* 100184345: somatostatin receptor 3 [K04219]
* ci-vp-r (100186325): arginine vasopressin receptor 1A [K04226]
* 100182353: galanin receptor 1 [K04230]
* 100180967: hypocretin (orexin) receptor 2 [K04239]
* 101243455: prostaglandin E2 receptor EP4 subtype-like [K04261]
* ciad70l24 (445655): cannabinoid receptor 1 [K04277]
* ci-gnrhr4 (100175563): gonadotropin-releasing hormone receptor [K04280]
* gnrhr3 (100177046): gonadotropin-releasing hormone receptor [K04280]
* gnrhr2 (445658): gonadotropin-releasing hormone receptor [K04280]
* gnrhr1 (445790): gonadotropin-releasing hormone receptor [K04280]
* 100178620: melatonin receptor type 1B-like [K04285]
* 100184942: melatonin receptor type 1A-A-like [K04285]
* 100185227: G protein-coupled receptor 50 [K04287]
* 100175004: sphingosine 1-phosphate receptor 4 [K04293]
* 100186784: lysophosphatidic acid receptor 3 [K04294]
* 100186465: sphingosine 1-phosphate receptor 5 [K04295]
* 113475195: relaxin family peptide receptor 2 [K04307]
* ci-ct-r (100178014): calcitonin receptor-like [K04577]
* 100187416: glucagon-like peptide 1 receptor [K04581]
* 100177309: glucagon-like peptide 2 receptor [K04582]
* 100187531: glucagon receptor [K04583]
* 100175770: parathyroid hormone 2 receptor-like isoform X3 [K04585]
* 100185847: parathyroid hormone 2 receptor-like [K04585]
* 100178585: gamma-aminobutyric acid type B receptor subunit 2-like isoform X1 [K04615]
* 100180207: gamma-aminobutyric acid type B receptor subunit 2-like [K04615]
* nachr (100180849): nicotinic acetylcholine receptor alpha-1 [K04803]
* 101242695: nicotinic acetylcholine receptor alpha-2 [K04804]
* nachr (100183680): nicotinic acetylcholine receptor alpha-6 [K04808]
* 101242784: nicotinic acetylcholine receptor alpha-9 [K04810]
* nachr (100177678): nicotinic acetylcholine receptor beta-1 [K04812]
* nachr (100175359): nicotinic acetylcholine receptor beta-2 [K04813]
* nachr (100179620): nicotinic acetylcholine receptor beta-2 [K04813]
* nachr (100180497): nicotinic acetylcholine receptor beta-2 [K04813]
* nachr (101242206): nicotinic acetylcholine receptor beta-3 [K04814]
* 100183705: gamma-aminobutyric acid receptor subunit alpha [K05175]
* 100186062: gamma-aminobutyric acid receptor subunit beta [K05181]
* 100187032: gamma-aminobutyric acid receptor subunit pi [K05189]
* ci-glyr (100185926): glycine receptor alpha-2 [K05194]
* 100175916: glutamate receptor, ionotropic kainate 2 [K05202]
* 100187109: glutamate receptor, ionotropic kainate 3 [K05203]
* 100179433: glutamate receptor delta-1 subunit [K05206]
* 100186847: glutamate receptor ionotropic, NMDA 1 [K05208]
* 101242030: glutamate receptor ionotropic, NMDA 2A [K05209]
* ci-galp (100179006): galanin [K05244]
* nr1 (445665): thyroid hormone receptor beta [K08362]
* 108951132: neuropeptide FF receptor 2 [K08375]
* 100181698: relaxin family peptide receptor 3 [K08397]
* 100183066: membrane-associated progesterone receptor component [K17278]
* 100178300: glycoprotein hormone alpha-2 [K25483]
* gpb5 (101243416): glycoprotein hormone beta-5 [K25484]
